Coenzymes and prosthetic groups in Bacillus abyssalis DSM 25875
Subsystem of EMBL GEMs Bacillus abyssalis DSM 25875, a genome-scale metabolic model of Bacillus abyssalis DSM 25875. It holds 5 reactions and 6 genes.
The model file names no subsystems; reactions are grouped by the subsystem or pathway that their identifiers have in BiGG, VMH, KEGG or MetaCyc, so a group may be only a fragment of its pathway.

1. 4 amino 5 hydroxymethyl 2 methylpyrimidine synthetase (AHMMPS_1)
   5-amino-1-(5-phospho-D-ribosyl)imidazole + H2O -> 4-Amino-5-hydroxymethyl-2-methylpyrimidine + Glycolaldehyde + 0.5 O2 + Phosphate  (cytosol)
   Genes: WP_078409937.1

2. Biotin synthase (BTS_1), EC 2.8.1.6
   Dethiobiotin + 2 Sulfur -> Biotin + H+ + Hydrogen sulfide  (cytosol)
   Genes: WP_078408497.1

3. Uroporphyrinogen methyltransferase (UPP3MT_2), EC 2.1.1.107
   2 S-Adenosyl-L-methionine + Uroporphyrinogen III -> 2 S-Adenosyl-L-homocysteine + 2 H+ + Dihydrosirohydrochlorin  (cytosol)
   Genes: WP_078408754.1 or WP_078414142.1

4. Sirohydrochlorin dehydrogenase  NAD (SHCHD2_1), EC 1.3.1.76
   NAD+ + Dihydrosirohydrochlorin -> H+ + NADH + Sirohydrochlorin  (cytosol)
   Genes: WP_078414140.1

5. Sirohydrochlorin ferrochetalase (SHCHF_2), EC 4.99.1.4
   Fe2+ + Sirohydrochlorin -> 2 H+ + Siroheme  (cytosol)
   Genes: WP_078414141.1

Genes: WP_078409937.1, WP_078408497.1, WP_078414140.1, WP_078414141.1, WP_078408754.1, WP_078414142.1